Histidine metabolism in Jeotgalicoccus psychrophilus DSM 19085
Subsystem of EMBL GEMs Jeotgalicoccus psychrophilus DSM 19085, a genome-scale metabolic model of Jeotgalicoccus psychrophilus DSM 19085. It holds 15 reactions and 15 genes.
The model file names no subsystems; reactions are grouped by the subsystem or pathway that their identifiers have in BiGG, VMH, KEGG or MetaCyc, so a group may be only a fragment of its pathway.

reaction | equation | compartment | EC | gene rule | PMID
Allantoate amidinohydrolase  reversible | Allantoate + H2O ⇌ (-)-Ureidoglycolate + Urea | cytosol | 3.5.3.4 | WP_026858312.1 | -
Phosphoribosylpyrophosphate synthetase | ATP + Alpha-D-Ribose 5-phosphate ⇌ AMP + H+ + 5-Phospho-alpha-D-ribose 1-diphosphate | cytosol | 2.7.6.1 | WP_051239092.1 | -
ATP phosphoribosyltransferase | ATP + 5-Phospho-alpha-D-ribose 1-diphosphate → Diphosphate + 1-(5-Phosphoribosyl)-ATP | cytosol | 2.4.2.17 | WP_026859155.1 | -
Phosphoribosyl-ATP pyrophosphatase | H2O + 1-(5-Phosphoribosyl)-ATP → H+ + Diphosphate + 1-(5-Phosphoribosyl)-AMP | cytosol | 3.6.1.31 | WP_026859148.1 | -
Phosphoribosyl-AMP cyclohydrolase | H2O + 1-(5-Phosphoribosyl)-AMP → 1-(5-Phosphoribosyl)-5-[(5-phosphoribosylamino)methylideneamino]imidazole-4-carboxamide | cytosol | 3.5.4.19 | WP_026859148.1 | -
1-(5-phosphoribosyl)-5-[(5-phosphoribosylamino)methylideneamino)imidazole-4-carboxamide isomerase | 1-(5-Phosphoribosyl)-5-[(5-phosphoribosylamino)methylideneamino]imidazole-4-carboxamide ⇌ 5-[(5-phospho-1-deoxyribulos-1-ylamino)methylideneamino]-1-(5-phosphoribosyl)imidazole-4-carboxamide | cytosol | 5.3.1.16 | WP_026859150.1 | -
Imidazole-glycerol-3-phosphate synthase | L-Glutamine + 5-[(5-phospho-1-deoxyribulos-1-ylamino)methylideneamino]-1-(5-phosphoribosyl)imidazole-4-carboxamide → 5-Amino-1-(5-Phospho-D-ribosyl)imidazole-4-carboxamide + D-erythro-1-(Imidazol-4-yl)glycerol 3-phosphate + L-Glutamate + H+ | cytosol | 4.1.3.- | WP_026859149.1 and WP_026859151.1 | -
Imidazoleglycerol-phosphate dehydratase | D-erythro-1-(Imidazol-4-yl)glycerol 3-phosphate → H2O + 3-(Imidazol-4-yl)-2-oxopropyl phosphate | cytosol | 4.2.1.19 | WP_026859152.1 | -
Histidinol-phosphate transaminase | L-Glutamate + 3-(Imidazol-4-yl)-2-oxopropyl phosphate → 2-Oxoglutarate + L-Histidinol phosphate | cytosol | 2.6.1.9 | WP_026859153.1 | -
Histidinol-phosphatase | H2O + L-Histidinol phosphate → L-Histidinol + Phosphate | cytosol | 3.1.3.15 | - | -
Histidinol dehydrogenase | H2O + L-Histidinol + 2 Nicotinamide adenine dinucleotide → 3 H+ + L-Histidine + 2 Nicotinamide adenine dinucleotide - reduced | cytosol | 1.1.1.23 | WP_026859154.1 | -
Histidase r | L-Histidine → Ammonium + Urocanate | cytosol | 4.3.1.3 | WP_026859400.1 | -
Urocanase | H2O + Urocanate → 4-Imidazolone-5-propanoate | cytosol | 4.2.1.49 | WP_026859398.1 | -
Imidazolonepropionase | H2O + 4-Imidazolone-5-propanoate → H+ + N-Formimidoyl-L-glutamate | cytosol | 3.5.2.7 | WP_026858620.1 or WP_026859397.1 | -
Formimidoylglutamase | H+ + H2O + N-Formimidoyl-L-glutamate → L-Glutamate + Formamide | cytosol | 3.5.3.8 | WP_026858534.1 | -

Genes: WP_026858312.1, WP_026859155.1, WP_026858534.1, WP_026859400.1, WP_026859154.1, WP_026859153.1, WP_026859149.1, WP_026859151.1, WP_026859152.1, WP_026858620.1, WP_026859397.1, WP_026859148.1, WP_026859150.1, WP_051239092.1, WP_026859398.1